Organism: Aporhodopirellula sallentina SM41. Proteins placed by automatic annotation (unreviewed entries).

Sub-pathway: L-methionine from S-methyl-5-thio-alpha-D-ribose 1-phosphate
Step 1 of 6: S-methyl-5-thioribose-1-phosphate isomerase (EC 5.3.1.23). Genes: mtnA (RSSM_01198, M5U797)
  5-(methylsulfanyl)-alpha-D-ribose 1-phosphate = 5-(methylsulfanyl)-D-ribulose 1-phosphate [RHEA:19989]

Pathway: L-methionine biosynthesis via salvage pathway (amino-acid biosynthesis) in Aporhodopirellula sallentina SM41.
